CDP-diacylglycerol biosynthesis in Labeo rohita

Class: Phospholipid metabolism. Proteins placed by automatic annotation (unreviewed entries).

Sub-pathway: CDP-diacylglycerol from sn-glycerol 3-phosphate
Step 1 of 3: glycerol-3-phosphate 1-O-acyltransferase (EC 2.3.1.15). Genes: ROHU_031396 (A0A498LMX6)
  sn-glycerol 3-phosphate + an acyl-CoA = a 1-acyl-sn-glycero-3-phosphate + CoA [RHEA:15325]
  sn-glycerol 3-phosphate + hexadecanoyl-CoA = 1-hexadecanoyl-sn-glycero-3-phosphate + CoA [RHEA:35723]
  sn-glycerol 3-phosphate + (9Z)-octadecenoyl-CoA = 1-(9Z-octadecenoyl)-sn-glycero-3-phosphate + CoA [RHEA:37199]
  dodecanoyl-CoA + sn-glycerol 3-phosphate = 1-dodecanoyl-sn-glycerol 3-phosphate + CoA [RHEA:35727]
  (9Z,12Z)-octadecadienoyl-CoA + sn-glycerol 3-phosphate = 1-(9Z,12Z)-octadecadienoyl-sn-glycero-3-phosphate + CoA [RHEA:37203]
  sn-glycerol 3-phosphate + octadecanoyl-CoA = 1-octadecanoyl-sn-glycero-3-phosphate + CoA [RHEA:37195]
  1-acyl-sn-glycero-3-phospho-(1'-sn-glycerol) + an acyl-CoA = a 1,2-diacyl-sn-glycero-3-phospho-(1'-sn-glycerol) + CoA [RHEA:33203]
Step 3 of 3: phosphatidate cytidylyltransferase (EC 2.7.7.41). Genes: ROHU_001825 (A0A498P1I3)
  a 1,2-diacyl-sn-glycero-3-phosphate + CTP + H(+) = a CDP-1,2-diacyl-sn-glycerol + diphosphate [RHEA:16229]
  1-octadecanoyl-2-(5Z,8Z,11Z,14Z-eicosatetraenoyl)-sn-glycero-3-phosphate + CTP + H(+) = 1-octadecanoyl-2-(5Z,8Z,11Z,14Z-eicosatetraenoyl)-sn-glycero-3-cytidine-5'-diphosphate + diphosphate [RHEA:45648]
  1-hexadecanoyl-2-(5Z,8Z,11Z,14Z-eicosatetraenoyl)-sn-glycero-3-phosphate + CTP + H(+) = 1-hexadecanoyl-2-(5Z,8Z,11Z,14Z-eicosatetraenoyl)-sn-glycero-3-cytidine-5'-diphosphate + diphosphate [RHEA:45652]
  1-octadecanoyl-2-(9Z,12Z-octadecadienoyl)-sn-glycero-3-phosphate + CTP + H(+) = 1-octadecanoyl-2-(9Z,12Z-octadecadienoyl)-sn-glycero-3-cytidine-5'-diphosphate + diphosphate [RHEA:45660]
  1,2-di-(9Z,12Z-octadecadienoyl)-sn-glycero-3-phosphate + CTP + H(+) = 1,2-di-(9Z,12Z-octadecadienoyl)-sn-glycero-3-cytidine-5'-diphosphate + diphosphate [RHEA:45672]
  1,2-di-(5Z,8Z,11Z,14Z)-eicosatetraenoyl-sn-glycero-3-phosphate + CTP + H(+) = 1,2-di-(5Z,8Z,11Z,14Z-eicosatetraenoyl)-sn-glycero-3-cytidine-5'-diphosphate + diphosphate [RHEA:45656]
  1,2-di-(9Z-octadecenoyl)-sn-glycero-3-phosphate + CTP + H(+) = 1,2-di-(9Z-octadecenoyl)-sn-glycero-3-cytidine-5'-diphosphate + diphosphate [RHEA:45676]
  1-octadecanoyl-2-(4Z,7Z,10Z,13Z,16Z,19Z-docosahexaenoyl)-sn-glycero-3-phosphate + CTP + H(+) = 1-octadecanoyl-2-(4Z,7Z,10Z,13Z,16Z,19Z-docosahexaenoyl)-sn-glycero-3-cytidine-5'-diphosphate + diphosphate [RHEA:45668]
  1-octadecanoyl-2-(9Z-octadecenoyl)-sn-glycero-3-phosphate + CTP + H(+) = 1-octadecanoyl-2-(9Z-octadecenoyl)-sn-glycero-3-cytidine-5'-diphosphate + diphosphate [RHEA:45664]
Step 3 of 3: phosphatidate cytidylyltransferase (EC 2.7.7.41). Genes: ROHU_018054 (A0A498NA81)
  a 1,2-diacyl-sn-glycero-3-phosphate + CTP + H(+) = a CDP-1,2-diacyl-sn-glycerol + diphosphate [RHEA:16229]
  1-hexadecanoyl-2-(5Z,8Z,11Z,14Z-eicosatetraenoyl)-sn-glycero-3-phosphate + CTP + H(+) = 1-hexadecanoyl-2-(5Z,8Z,11Z,14Z-eicosatetraenoyl)-sn-glycero-3-cytidine-5'-diphosphate + diphosphate [RHEA:45652]
  1-octadecanoyl-2-(4Z,7Z,10Z,13Z,16Z,19Z-docosahexaenoyl)-sn-glycero-3-phosphate + CTP + H(+) = 1-octadecanoyl-2-(4Z,7Z,10Z,13Z,16Z,19Z-docosahexaenoyl)-sn-glycero-3-cytidine-5'-diphosphate + diphosphate [RHEA:45668]
  1,2-di-(9Z,12Z-octadecadienoyl)-sn-glycero-3-phosphate + CTP + H(+) = 1,2-di-(9Z,12Z-octadecadienoyl)-sn-glycero-3-cytidine-5'-diphosphate + diphosphate [RHEA:45672]
  1-octadecanoyl-2-(5Z,8Z,11Z,14Z-eicosatetraenoyl)-sn-glycero-3-phosphate + CTP + H(+) = 1-octadecanoyl-2-(5Z,8Z,11Z,14Z-eicosatetraenoyl)-sn-glycero-3-cytidine-5'-diphosphate + diphosphate [RHEA:45648]
  1-octadecanoyl-2-(9Z-octadecenoyl)-sn-glycero-3-phosphate + CTP + H(+) = 1-octadecanoyl-2-(9Z-octadecenoyl)-sn-glycero-3-cytidine-5'-diphosphate + diphosphate [RHEA:45664]
  1-octadecanoyl-2-(9Z,12Z-octadecadienoyl)-sn-glycero-3-phosphate + CTP + H(+) = 1-octadecanoyl-2-(9Z,12Z-octadecadienoyl)-sn-glycero-3-cytidine-5'-diphosphate + diphosphate [RHEA:45660]
  1,2-di-(9Z-octadecenoyl)-sn-glycero-3-phosphate + CTP + H(+) = 1,2-di-(9Z-octadecenoyl)-sn-glycero-3-cytidine-5'-diphosphate + diphosphate [RHEA:45676]
  1,2-di-(5Z,8Z,11Z,14Z)-eicosatetraenoyl-sn-glycero-3-phosphate + CTP + H(+) = 1,2-di-(5Z,8Z,11Z,14Z-eicosatetraenoyl)-sn-glycero-3-cytidine-5'-diphosphate + diphosphate [RHEA:45656]
Step 3 of 3: phosphatidate cytidylyltransferase (EC 2.7.7.41). Genes: ROHU_017184 (A0A498NHE7)
  a 1,2-diacyl-sn-glycero-3-phosphate + CTP + H(+) = a CDP-1,2-diacyl-sn-glycerol + diphosphate [RHEA:16229]
  1-hexadecanoyl-2-(5Z,8Z,11Z,14Z-eicosatetraenoyl)-sn-glycero-3-phosphate + CTP + H(+) = 1-hexadecanoyl-2-(5Z,8Z,11Z,14Z-eicosatetraenoyl)-sn-glycero-3-cytidine-5'-diphosphate + diphosphate [RHEA:45652]
  1,2-di-(9Z-octadecenoyl)-sn-glycero-3-phosphate + CTP + H(+) = 1,2-di-(9Z-octadecenoyl)-sn-glycero-3-cytidine-5'-diphosphate + diphosphate [RHEA:45676]
  1-octadecanoyl-2-(4Z,7Z,10Z,13Z,16Z,19Z-docosahexaenoyl)-sn-glycero-3-phosphate + CTP + H(+) = 1-octadecanoyl-2-(4Z,7Z,10Z,13Z,16Z,19Z-docosahexaenoyl)-sn-glycero-3-cytidine-5'-diphosphate + diphosphate [RHEA:45668]
  1,2-di-(5Z,8Z,11Z,14Z)-eicosatetraenoyl-sn-glycero-3-phosphate + CTP + H(+) = 1,2-di-(5Z,8Z,11Z,14Z-eicosatetraenoyl)-sn-glycero-3-cytidine-5'-diphosphate + diphosphate [RHEA:45656]
  1-octadecanoyl-2-(9Z-octadecenoyl)-sn-glycero-3-phosphate + CTP + H(+) = 1-octadecanoyl-2-(9Z-octadecenoyl)-sn-glycero-3-cytidine-5'-diphosphate + diphosphate [RHEA:45664]
  1-octadecanoyl-2-(9Z,12Z-octadecadienoyl)-sn-glycero-3-phosphate + CTP + H(+) = 1-octadecanoyl-2-(9Z,12Z-octadecadienoyl)-sn-glycero-3-cytidine-5'-diphosphate + diphosphate [RHEA:45660]
  1-octadecanoyl-2-(5Z,8Z,11Z,14Z-eicosatetraenoyl)-sn-glycero-3-phosphate + CTP + H(+) = 1-octadecanoyl-2-(5Z,8Z,11Z,14Z-eicosatetraenoyl)-sn-glycero-3-cytidine-5'-diphosphate + diphosphate [RHEA:45648]
  1,2-di-(9Z,12Z-octadecadienoyl)-sn-glycero-3-phosphate + CTP + H(+) = 1,2-di-(9Z,12Z-octadecadienoyl)-sn-glycero-3-cytidine-5'-diphosphate + diphosphate [RHEA:45672]
Step 3 of 3: phosphatidate cytidylyltransferase (EC 2.7.7.41). Genes: ROHU_022910 (A0A498MVK4)
  a 1,2-diacyl-sn-glycero-3-phosphate + CTP + H(+) = a CDP-1,2-diacyl-sn-glycerol + diphosphate [RHEA:16229]
  1-hexadecanoyl-2-(5Z,8Z,11Z,14Z-eicosatetraenoyl)-sn-glycero-3-phosphate + CTP + H(+) = 1-hexadecanoyl-2-(5Z,8Z,11Z,14Z-eicosatetraenoyl)-sn-glycero-3-cytidine-5'-diphosphate + diphosphate [RHEA:45652]
  1,2-di-(9Z-octadecenoyl)-sn-glycero-3-phosphate + CTP + H(+) = 1,2-di-(9Z-octadecenoyl)-sn-glycero-3-cytidine-5'-diphosphate + diphosphate [RHEA:45676]
  1-octadecanoyl-2-(4Z,7Z,10Z,13Z,16Z,19Z-docosahexaenoyl)-sn-glycero-3-phosphate + CTP + H(+) = 1-octadecanoyl-2-(4Z,7Z,10Z,13Z,16Z,19Z-docosahexaenoyl)-sn-glycero-3-cytidine-5'-diphosphate + diphosphate [RHEA:45668]
  1,2-di-(9Z,12Z-octadecadienoyl)-sn-glycero-3-phosphate + CTP + H(+) = 1,2-di-(9Z,12Z-octadecadienoyl)-sn-glycero-3-cytidine-5'-diphosphate + diphosphate [RHEA:45672]
  1,2-di-(5Z,8Z,11Z,14Z)-eicosatetraenoyl-sn-glycero-3-phosphate + CTP + H(+) = 1,2-di-(5Z,8Z,11Z,14Z-eicosatetraenoyl)-sn-glycero-3-cytidine-5'-diphosphate + diphosphate [RHEA:45656]
  1-octadecanoyl-2-(5Z,8Z,11Z,14Z-eicosatetraenoyl)-sn-glycero-3-phosphate + CTP + H(+) = 1-octadecanoyl-2-(5Z,8Z,11Z,14Z-eicosatetraenoyl)-sn-glycero-3-cytidine-5'-diphosphate + diphosphate [RHEA:45648]
  1-octadecanoyl-2-(9Z,12Z-octadecadienoyl)-sn-glycero-3-phosphate + CTP + H(+) = 1-octadecanoyl-2-(9Z,12Z-octadecadienoyl)-sn-glycero-3-cytidine-5'-diphosphate + diphosphate [RHEA:45660]
  1-octadecanoyl-2-(9Z-octadecenoyl)-sn-glycero-3-phosphate + CTP + H(+) = 1-octadecanoyl-2-(9Z-octadecenoyl)-sn-glycero-3-cytidine-5'-diphosphate + diphosphate [RHEA:45664]

Not placed at a step:
Other members. Genes: ROHU_010473 (A0A498LWW1), ROHU_016596 (A0A498NJD2)
